Pathway: Nucleocytoplasmic transport - Candidatus Methanosuratincola verstraetei
KEGG pathway mvj03013
Organism: Candidatus Methanosuratincola verstraetei (Prokaryotes > Archaea > Thermoproteota > Methanosuratincola)
Projected from a reference pathway through KEGG orthologs, so not all of it need apply to this organism.
Only part of this genome's gene assignments is listed here.
Class: Genetic Information Processing > Translation

The exchange of molecules between the nucleus and cytoplasm is mediated through nuclear pore complexes (NPCs) embedded in the nuclear envelope. The NPC is composed of highly conserved, distinct structural modules: the inner pore ring, the cytoplasmic and nuclear rings as well as the cytoplasmic filaments and the nuclear basket. Nuclear transport receptors (e.g. importins and exportins) mediate translocation of cargos through the NPC. Cargo proteins harbouring a nuclear export signal (NES) bind to exportins and Ran-GTP to form an export complex in the nucleoplasm. Nuclear export of bulk mRNA is provided by the non-karyopherin transport proteins TAP-p15 in a Ran-GTP-independent manner. Several EJC factors are known to function in mRNA export.

Genes:
* tuf (ACO0C9_03390): elongation factor 1-alpha [K03231]
